Organism: Arabidopsis thaliana
Source: MapMan bin assignment (MapMan store resource 532)

Genes assigned to this bin (2):
- BRIZ1 (zinc finger (ubiquitin-hydrolase) domain-containing protein)
- BRIZ2 (zinc finger (C3HC4-type RING finger) family protein)

MapMan bin: Protein homeostasis > ubiquitin-proteasome system > ubiquitin-fold protein conjugation > ubiquitin conjugation (ubiquitylation) > ubiquitin-ligase E3 activities > RING-domain E3 ligase activities > RING-H2-class ligase activities > ubiquitin protein ligase (BRIZ)
Identifier: 19.2.2.1.4.3.3.4
Parent bin: Protein homeostasis > ubiquitin-proteasome system > ubiquitin-fold protein conjugation > ubiquitin conjugation (ubiquitylation) > ubiquitin-ligase E3 activities > RING-domain E3 ligase activities > RING-H2-class ligase activities
